MapMan bin: Vesicle trafficking > post-Golgi trafficking > target membrane fusion > membrane fusion complexes > R-type SNARE longin components > YKT6-group component
Species: Punica granatum
Database: MapMan bin assignment (PLAZA 5.0)
Identifier: 22.3.5.1.5.2
Parent bin: Vesicle trafficking > post-Golgi trafficking > target membrane fusion > membrane fusion complexes > R-type SNARE longin components

Genes assigned to this bin (2):
- PGR102G2532
- PGR142G2272
